A KEGG organism pathway
Organism: Schizosaccharomyces osmophilus (fission yeast) (Eukaryotes > Fungi > Ascomycetes > Schizosaccharomycetes)
Genes are placed on KEGG's reference pathway by orthology. The organism may not use every step.
Only part of this genome's gene assignments is listed here.

[Reactions]
* Phosphatidylcholine => Linoleate. Phosphatidylcholine + H2O <=> 1-Acyl-sn-glycero-3-phosphocholine + Linoleate (R07064, EC 3.1.1.4). Catalysed by TAG lipase / steryl ester hydrolase / phospholipase A2 / LPA acyltransferase: ptl3 (SOMG_01797).

This pathway is Linoleic acid metabolism - Schizosaccharomyces osmophilus (fission yeast).
KEGG pathway som00591
Class: Metabolism > Lipid metabolism
